Organism: Capsicum annuum
Source: MapMan bin assignment (PLAZA 5.0)

Glutamate family (38):
CAN.G1001.11, CAN.G1075.45, CAN.G1191.1, CAN.G1226.45, CAN.G1241.25, CAN.G135.28, CAN.G1381.2, CAN.G1528.7, CAN.G1544.7, CAN.G2021.3, CAN.G222.172, CAN.G278.17, CAN.G282.89, CAN.G312.9, CAN.G313.7, CAN.G322.41, CAN.G337.72, CAN.G411.27, CAN.G42.14, CAN.G449.10, CAN.G475.29, CAN.G479.50, CAN.G490.3, CAN.G55.4, CAN.G56.12,
CAN.G585.35, CAN.G624.22, CAN.G637.10, CAN.G677.16, CAN.G694.90, CAN.G7.21, CAN.G767.4, CAN.G798.49, CAN.G816.23, CAN.G847.3, CAN.G97.19, CAN.G981.30, CAN.G99.5

Aspartate family (53):
CAN.G979.1, CAN.G128.147, CAN.G567.88, CAN.G792.25, CAN.G1572.7, CAN.G179.21, CAN.G1781.2, CAN.G606.4, CAN.G83.2, CAN.G82.28, CAN.G841.5, CAN.G18.2, CAN.G432.1, CAN.G162.50, CAN.G825.21, CAN.G12.22, CAN.G583.5, CAN.G641.73, CAN.G456.21, CAN.G975.3, CAN.G127.23, CAN.G318.15, CAN.G1343.19, CAN.G282.120, CAN.G1437.5,
CAN.G134.227, CAN.G1402.5, CAN.G51.10, CAN.G46.9, CAN.G1110.33, CAN.G1621.1, CAN.G855.61, CAN.G282.119, CAN.G416.36, CAN.G65.171, CAN.G862.21, CAN.G322.132, CAN.G1119.24, CAN.G1105.3, CAN.G1437.6, CAN.G318.11, CAN.G1058.12, CAN.G1592.8, CAN.G5871.1, CAN.G765.2, CAN.G691.18, CAN.G484.7, CAN.G794.13, CAN.G308.25, CAN.G588.18,
CAN.G125.11, CAN.G14.55, CAN.G587.58

Pyruvate family (19):
CAN.G12.22, CAN.G1343.19, CAN.G136.14, CAN.G318.11, CAN.G318.15, CAN.G416.36, CAN.G456.21, CAN.G46.9, CAN.G51.10, CAN.G524.11, CAN.G610.41, CAN.G62.23, CAN.G638.35, CAN.G653.6, CAN.G665.5, CAN.G691.18, CAN.G765.2, CAN.G790.59, CAN.G975.3

Serine family (20):
CAN.G216.7, CAN.G490.14, CAN.G337.20, CAN.G765.40, CAN.G378.6, CAN.G492.30, CAN.G890.75, CAN.G126.47, CAN.G1005.9, CAN.G626.20, CAN.G1055.2, CAN.G328.13, CAN.G553.20, CAN.G123.3, CAN.G394.86, CAN.G469.4, CAN.G790.40, CAN.G890.77, CAN.G798.18, CAN.G1241.17

Shikimate family (38):
CAN.G1014.1, CAN.G1134.1, CAN.G1166.8, CAN.G1209.41, CAN.G126.88, CAN.G1274.31, CAN.G167.12, CAN.G1802.1, CAN.G186.44, CAN.G186.45, CAN.G19.3, CAN.G1949.2, CAN.G206.189, CAN.G2085.3, CAN.G223.1, CAN.G284.4, CAN.G337.102, CAN.G338.38, CAN.G347.5, CAN.G370.83, CAN.G388.31, CAN.G467.11, CAN.G467.13, CAN.G467.15, CAN.G467.16,
CAN.G467.19, CAN.G473.144, CAN.G523.51, CAN.G551.33, CAN.G61.33, CAN.G644.30, CAN.G659.8, CAN.G84.47, CAN.G878.8, CAN.G905.33, CAN.G905.34, CAN.G919.8, CAN.G970.11

MapMan bin: Amino acid metabolism > biosynthesis
Identifier: 4.1
Parent bin: Amino acid metabolism
Child terms with annotated genes: Amino acid metabolism > biosynthesis > glutamate family (38); Amino acid metabolism > biosynthesis > aspartate family (53); Amino acid metabolism > biosynthesis > pyruvate family (19); Amino acid metabolism > biosynthesis > serine family (20); Amino acid metabolism > biosynthesis > shikimate family (38)
